EMBL GEMs Arcobacter cibarius LMG 21996: Cell Envelope Biosynthesis
Organism: Arcobacter cibarius LMG 21996
101 reactions and 30 genes.
The model file names no subsystems; reactions are grouped by the subsystem or pathway that their identifiers have in BiGG, VMH, KEGG or MetaCyc, so a group may be only a fragment of its pathway.

1. 3-hydroxyacyl-[acyl-carrier-protein] dehydratase (n-C18:0) (3HAD180), EC 4.2.1.61
   (R)-3-Hydroxyoctadecanoyl-[acyl-carrier protein] => H2O + Trans-octadec-2-enoyl-[acyl-carrier protein]  (cytosol)
   Genes: WP_024775805.1

2. Enoyl-[acyl-carrier-protein] reductase (NADH) (n-C18:0) (EAR180x), EC 1.3.1.9
   H+ + NADH + Trans-octadec-2-enoyl-[acyl-carrier protein] => NAD+ + Octadecanoyl-ACP (n-C18:0ACP)  (cytosol)

3. 3-oxoacyl-[acyl-carrier-protein] reductase (n-C4:0) (3OAR40), EC 1.1.1.100
   Acetoacetyl-ACP + H+ + NADPH <=> (3R)-3-Hydroxyacyl-[acyl-carrier protein] + NADP+  (cytosol)
   Genes: WP_024774237.1 or WP_024774844.1

4. 3-hydroxyacyl-[acyl-carrier-protein] dehydratase (n-C4:0) (3HAD40), EC 4.2.1.58
   (3R)-3-Hydroxyacyl-[acyl-carrier protein] => But-2-enoyl-[acyl-carrier protein] + H2O  (cytosol)
   Genes: WP_024775805.1

5. Enoyl-[acyl-carrier-protein] reductase (NADH) (n-C4:0) (EAR40x), EC 2.3.1.-
   But-2-enoyl-[acyl-carrier protein] + H+ + NADH => Butyryl-ACP (n-C4:0ACP) + NAD+  (cytosol)

6. 3-oxoacyl-[acyl-carrier-protein] synthase (n-C6:0) (3OAS60), EC 2.3.1.86
   Butyryl-ACP (n-C4:0ACP) + H+ + Malonyl-[acyl-carrier protein] => 3-Oxohexanoyl-[acyl-carrier protein] + Acyl carrier protein + CO2  (cytosol)

7. 3-oxoacyl-[acyl-carrier-protein] reductase (n-C6:0) (3OAR60), EC 2.3.1.86
   3-Oxohexanoyl-[acyl-carrier protein] + H+ + NADPH <=> (R)-3-Hydroxyhexanoyl-[acyl-carrier protein] + NADP+  (cytosol)
   Genes: WP_024774237.1 or WP_024774844.1

8. 3-hydroxyacyl-[acyl-carrier-protein] dehydratase (n-C6:0) (3HAD60), EC 4.2.1.59
   (R)-3-Hydroxyhexanoyl-[acyl-carrier protein] => H2O + Trans-Hex-2-enoyl-[acyl-carrier protein]  (cytosol)
   Genes: WP_024775805.1

9. Enoyl-[acyl-carrier-protein] reductase (NADH) (n-C6:0) (EAR60x), EC 2.3.1.-
   H+ + NADH + Trans-Hex-2-enoyl-[acyl-carrier protein] => Hexanoyl-ACP (n-C6:0ACP) + NAD+  (cytosol)

10. 3-oxoacyl-[acyl-carrier-protein] synthase (n-C8:0) (3OAS80), EC 2.3.1.86
   H+ + Hexanoyl-ACP (n-C6:0ACP) + Malonyl-[acyl-carrier protein] => 3-Oxooctanoyl-[acyl-carrier protein] + Acyl carrier protein + CO2  (cytosol)

11. 3-oxoacyl-[acyl-carrier-protein] reductase (n-C8:0) (3OAR80), EC 2.3.1.86
   3-Oxooctanoyl-[acyl-carrier protein] + H+ + NADPH <=> (R)-3-Hydroxyoctanoyl-[acyl-carrier protein] + NADP+  (cytosol)
   Genes: WP_024774237.1 or WP_024774844.1

12. 3-hydroxyacyl-[acyl-carrier-protein] dehydratase (n-C8:0) (3HAD80), EC 4.2.1.59
   (R)-3-Hydroxyoctanoyl-[acyl-carrier protein] => H2O + Trans-Oct-2-enoyl-[acyl-carrier protein]  (cytosol)
   Genes: WP_024775805.1

13. Enoyl-[acyl-carrier-protein] reductase (NADPH) (n-C8:0) (EAR80y), EC 2.3.1.86
   H+ + NADPH + Trans-Oct-2-enoyl-[acyl-carrier protein] => NADP+ + Octanoyl-ACP (n-C8:0ACP)  (cytosol)

14. 3-oxoacyl-[acyl-carrier-protein] synthase (n-C10:0) (3OAS100), EC 2.3.1.86
   H+ + Malonyl-[acyl-carrier protein] + Octanoyl-ACP (n-C8:0ACP) => 3-Oxodecanoyl-[acyl-carrier protein] + Acyl carrier protein + CO2  (cytosol)

15. 3-oxoacyl-[acyl-carrier-protein] reductase (n-C10:0) (3OAR100), EC 2.3.1.86
   3-Oxodecanoyl-[acyl-carrier protein] + H+ + NADPH <=> (R)-3-Hydroxydecanoyl-[acyl-carrier protein] + NADP+  (cytosol)
   Genes: WP_024774237.1 or WP_024774844.1

16. 3-hydroxyacyl-[acyl-carrier-protein] dehydratase (n-C10:0) (3HAD100), EC 4.2.1.59
   (R)-3-Hydroxydecanoyl-[acyl-carrier protein] => H2O + Trans-Dec-2-enoyl-[acyl-carrier protein]  (cytosol)
   Genes: WP_024775805.1

17. Trans-2-decenoyl-ACP isomerase (T2DECAI)
   Trans-Dec-2-enoyl-[acyl-carrier protein] <=> Cis-dec-3-enoyl-[acyl-carrier protein] (n-C10:1)  (cytosol)
   Genes: WP_024775805.1

18. 3-oxoacyl-[acyl-carrier-protein] synthase (n-C12:1) (3OAS121), EC 2.3.1.41
   Cis-dec-3-enoyl-[acyl-carrier protein] (n-C10:1) + H+ + Malonyl-[acyl-carrier protein] => 3-oxo-cis-dodec-5-enoyl-[acyl-carrier protein] + Acyl carrier protein + CO2  (cytosol)

19. 3-oxoacyl-[acyl-carrier-protein] reductase (n-C12:1) (3OAR121), EC 1.1.1.100
   3-oxo-cis-dodec-5-enoyl-[acyl-carrier protein] + H+ + NADPH => (R)-3-hydroxy-cis-dodec-5-enoyl-[acyl-carrier protein] + NADP+  (cytosol)
   Genes: WP_024774237.1 or WP_024774844.1

20. 3-hydroxyacyl-[acyl-carrier-protein] dehydratase (n-C12:1) (3HAD121), EC 4.2.1.61
   (R)-3-hydroxy-cis-dodec-5-enoyl-[acyl-carrier protein] => H2O + Trans-3-cis-5-dodecenoyl-[acyl-carrier protein]  (cytosol)
   Genes: WP_024775805.1

21. Enoyl-[acyl-carrier-protein] reductase (NADH) (n-C12:1) (EAR121x), EC 1.3.1.9
   H+ + NADH + Trans-3-cis-5-dodecenoyl-[acyl-carrier protein] => Cis-dodec-5-enoyl-[acyl-carrier protein] (n-C12:1) + NAD+  (cytosol)

22. 3-oxoacyl-[acyl-carrier-protein] synthase (n-C14:1) (3OAS141), EC 2.3.1.41
   Cis-dodec-5-enoyl-[acyl-carrier protein] (n-C12:1) + H+ + Malonyl-[acyl-carrier protein] => 3-oxo-cis-myristol-7-eoyl-[acyl-carrier protein] + Acyl carrier protein + CO2  (cytosol)

23. 3-oxoacyl-[acyl-carrier-protein] reductase (n-C14:1) (3OAR141), EC 1.1.1.100
   3-oxo-cis-myristol-7-eoyl-[acyl-carrier protein] + H+ + NADPH => (R)-3-hydroxy-cis-myristol-7-eoyl-[acyl-carrier protein] + NADP+  (cytosol)
   Genes: WP_024774237.1 or WP_024774844.1

24. 3-hydroxyacyl-[acyl-carrier-protein] dehydratase (n-C14:1) (3HAD141), EC 4.2.1.61
   (R)-3-hydroxy-cis-myristol-7-eoyl-[acyl-carrier protein] => H2O + Trans-3-cis-7-myristoleoyl-[acyl-carrier protein]  (cytosol)
   Genes: WP_024775805.1

25. Enoyl-[acyl-carrier-protein] reductase (NADPH) (n-C14:1) (EAR141y), EC 1.3.1.10
   H+ + NADPH + Trans-3-cis-7-myristoleoyl-[acyl-carrier protein] => NADP+ + Cis-tetradec-7-enoyl-[acyl-carrier protein] (n-C14:1)  (cytosol)

26. 3-oxoacyl-[acyl-carrier-protein] synthase (n-C16:1) (3OAS161), EC 2.3.1.41
   H+ + Malonyl-[acyl-carrier protein] + Cis-tetradec-7-enoyl-[acyl-carrier protein] (n-C14:1) => 3-oxo-cis-palm-9-eoyl-[acyl-carrier protein] + Acyl carrier protein + CO2  (cytosol)

27. 3-oxoacyl-[acyl-carrier-protein] reductase (n-C16:1) (3OAR161), EC 1.1.1.100
   3-oxo-cis-palm-9-eoyl-[acyl-carrier protein] + H+ + NADPH => (R)-3-hydroxy-cis-palm-9-eoyl-[acyl-carrier protein] + NADP+  (cytosol)
   Genes: WP_024774237.1 or WP_024774844.1

28. 3-hydroxyacyl-[acyl-carrier-protein] dehydratase (n-C16:1) (3HAD161), EC 4.2.1.61
   (R)-3-hydroxy-cis-palm-9-eoyl-[acyl-carrier protein] => H2O + Trans-3-cis-9-palmitoleoyl-[acyl-carrier protein]  (cytosol)
   Genes: WP_024775805.1

29. Enoyl-[acyl-carrier-protein] reductase (NADH) (n-C16:1) (EAR161x), EC 1.3.1.9
   H+ + NADH + Trans-3-cis-9-palmitoleoyl-[acyl-carrier protein] => Cis-hexadec-9-enoyl-[acyl-carrier protein] (n-C16:1) + NAD+  (cytosol)

30. 3-oxoacyl-[acyl-carrier-protein] synthase (n-C18:1) (3OAS181), EC 2.3.1.179
   H+ + Cis-hexadec-9-enoyl-[acyl-carrier protein] (n-C16:1) + Malonyl-[acyl-carrier protein] => 3-oxo-cis-vacc-11-enoyl-[acyl-carrier protein] + Acyl carrier protein + CO2  (cytosol)

31. 3-oxoacyl-[acyl-carrier-protein] reductase (n-C18:1) (3OAR181), EC 1.1.1.100
   3-oxo-cis-vacc-11-enoyl-[acyl-carrier protein] + H+ + NADPH => (R)-3-hydroxy-cis-vacc-11-enoyl-[acyl-carrier protein] + NADP+  (cytosol)
   Genes: WP_024774237.1 or WP_024774844.1

32. 3-hydroxyacyl-[acyl-carrier-protein] dehydratase (n-C18:1) (3HAD181), EC 4.2.1.61
   (R)-3-hydroxy-cis-vacc-11-enoyl-[acyl-carrier protein] => H2O + Trans-3-cis-11-vacceoyl-[acyl-carrier protein]  (cytosol)
   Genes: WP_024775805.1

33. Enoyl-[acyl-carrier-protein] reductase (NADPH) (n-C18:1) (EAR181y), EC 1.3.1.10
   H+ + NADPH + Trans-3-cis-11-vacceoyl-[acyl-carrier protein] => NADP+ + Cis-octadec-11-enoyl-[acyl-carrier protein] (n-C18:1)  (cytosol)

34. Acyl-[acyl-carrier-protein] synthetase (n-C14:0) (AACPS1), EC 6.2.1.20
   Acyl carrier protein + ATP + Tetradecanoate (n-C14:0) => AMP + Myristoyl-ACP (n-C14:0ACP) + Diphosphate  (cytosol)
   Genes: WP_024774526.1

35. 3-oxoacyl-[acyl-carrier-protein] synthase (n-C16:0) (3OAS160), EC 2.3.1.86
   H+ + Malonyl-[acyl-carrier protein] + Myristoyl-ACP (n-C14:0ACP) => 3-Oxohexadecanoyl-[acyl-carrier protein] + Acyl carrier protein + CO2  (cytosol)

36. 3-oxoacyl-[acyl-carrier-protein] reductase (n-C16:0) (3OAR160), EC 2.3.1.86
   3-Oxohexadecanoyl-[acyl-carrier protein] + H+ + NADPH <=> R-3-hydroxypalmitoyl-[acyl-carrier protein] + NADP+  (cytosol)
   Genes: WP_024774237.1 or WP_024774844.1

37. 3-hydroxyacyl-[acyl-carrier-protein] dehydratase (n-C16:0) (3HAD160), EC 4.2.1.59
   R-3-hydroxypalmitoyl-[acyl-carrier protein] => H2O + Trans-Hexadec-2-enoyl-[acyl-carrier protein]  (cytosol)
   Genes: WP_024775805.1

38. Enoyl-[acyl-carrier-protein] reductase (NADH) (n-C16:0) (EAR160x), EC 1.3.1.9
   H+ + NADH + Trans-Hexadec-2-enoyl-[acyl-carrier protein] => NAD+ + Palmitoyl-ACP (n-C16:0ACP)  (cytosol)

39. Acyl-[acyl-carrier-protein] synthetase  (n-C14:1) (AACPS2), EC 6.2.1.20
   Acyl carrier protein + ATP + Tetradecenoate (n-C14:1) => AMP + Diphosphate + Cis-tetradec-7-enoyl-[acyl-carrier protein] (n-C14:1)  (cytosol)
   Genes: WP_024774526.1

40. Acyl-[acyl-carrier-protein] synthetase  (n-C16:0) (AACPS3), EC 6.2.1.20
   Acyl carrier protein + ATP + Hexadecanoate (n-C16:0) => AMP + Palmitoyl-ACP (n-C16:0ACP) + Diphosphate  (cytosol)
   Genes: WP_024774526.1

41. Acyl-[acyl-carrier-protein] synthetase  (n-C16:1) (AACPS4)
   Acyl carrier protein + ATP + Hexadecenoate (n-C16:1) => AMP + Cis-hexadec-9-enoyl-[acyl-carrier protein] (n-C16:1) + Diphosphate  (cytosol)
   Genes: WP_024774526.1

42. Acyl-[acyl-carrier-protein] synthetase  (n-C18:1) (AACPS5)
   Acyl carrier protein + ATP + Octadecenoate (n-C18:1) => AMP + Cis-octadec-11-enoyl-[acyl-carrier protein] (n-C18:1) + Diphosphate  (cytosol)
   Genes: WP_024774526.1

43. Acyl-[acyl-carrier-protein] synthetase  (n-C18:0) (AACPS6), EC 6.2.1.20
   Acyl carrier protein + ATP + Octadecanoate (n-C18:0) => AMP + Octadecanoyl-ACP (n-C18:0ACP) + Diphosphate  (cytosol)
   Genes: WP_024774526.1

44. Acyl-[acyl-carrier-protein] synthetase  (n-C12:0) (AACPS7), EC 6.2.1.
   Acyl carrier protein + ATP + Dodecanoate (n-C12:0) => AMP + Dodecanoyl-ACP (n-C12:0ACP) + Diphosphate  (cytosol)
   Genes: WP_024774526.1

45. 3-oxoacyl-[acyl-carrier-protein] synthase (n-C14:0) (3OAS140), EC 2.3.1.86
   Dodecanoyl-ACP (n-C12:0ACP) + H+ + Malonyl-[acyl-carrier protein] => 3-Oxotetradecanoyl-[acyl-carrier protein] + Acyl carrier protein + CO2  (cytosol)

46. 3-oxoacyl-[acyl-carrier-protein] reductase (n-C14:0) (3OAR140), EC 2.3.1.86
   3-Oxotetradecanoyl-[acyl-carrier protein] + H+ + NADPH <=> (R)-3-Hydroxytetradecanoyl-[acyl-carrier protein] + NADP+  (cytosol)
   Genes: WP_024774237.1 or WP_024774844.1

47. 3-hydroxyacyl-[acyl-carrier-protein] dehydratase (n-C14:0) (3HAD140), EC 4.2.1.59
   (R)-3-Hydroxytetradecanoyl-[acyl-carrier protein] => H2O + Trans-Tetradec-2-enoyl-[acyl-carrier protein]  (cytosol)
   Genes: WP_024775805.1

48. Enoyl-[acyl-carrier-protein] reductase (NADPH) (n-C14:0) (EAR140y), EC 2.3.1.86
   H+ + NADPH + Trans-Tetradec-2-enoyl-[acyl-carrier protein] => Myristoyl-ACP (n-C14:0ACP) + NADP+  (cytosol)

49. Acyl-[acyl-carrier-protein] synthetase  (n-C10:0) (AACPS8), EC 6.2.1.20
   Acyl carrier protein + ATP + Decanoate (n-C10:0) => AMP + Decanoyl-ACP (n-C10:0ACP) + Diphosphate  (cytosol)
   Genes: WP_024774526.1

50. 3-oxoacyl-[acyl-carrier-protein] synthase (n-C12:0) (3OAS120), EC 2.3.1.86
   Decanoyl-ACP (n-C10:0ACP) + H+ + Malonyl-[acyl-carrier protein] => 3-Oxododecanoyl-[acyl-carrier protein] + Acyl carrier protein + CO2  (cytosol)

51. 3-oxoacyl-[acyl-carrier-protein] reductase (n-C12:0) (3OAR120), EC 2.3.1.86
   3-Oxododecanoyl-[acyl-carrier protein] + H+ + NADPH <=> (R)-3-Hydroxydodecanoyl-[acyl-carrier protein] + NADP+  (cytosol)
   Genes: WP_024774237.1 or WP_024774844.1

52. 3-hydroxyacyl-[acyl-carrier-protein] dehydratase (n-C12:0) (3HAD120), EC 4.2.1.59
   (R)-3-Hydroxydodecanoyl-[acyl-carrier protein] => H2O + Trans-Dodec-2-enoyl-[acyl-carrier protein]  (cytosol)
   Genes: WP_024775805.1

53. Enoyl-[acyl-carrier-protein] reductase (NADH) (n-C12:0) (EAR120x), EC 2.3.1.-
   H+ + NADH + Trans-Dodec-2-enoyl-[acyl-carrier protein] => Dodecanoyl-ACP (n-C12:0ACP) + NAD+  (cytosol)

54. Acyl-[acyl-carrier-protein] synthetase  (n-C8:0) (AACPS9), EC 6.2.1.
   Acyl carrier protein + ATP + Octanoate (n-C8:0) => AMP + Octanoyl-ACP (n-C8:0ACP) + Diphosphate  (cytosol)
   Genes: WP_024774526.1

55. Fatty-acyl-ACP hydrolase (FA80ACPHi), EC 3.1.2.21
   H2O + Octanoyl-ACP (n-C8:0ACP) => Acyl carrier protein + H+ + Octanoate (n-C8:0)  (cytosol)

56. D-alanine-D-alanine ligase (reversible) (ALAALAr), EC 6.3.2.4
   2 D-Alanine + ATP <=> ADP + D-Alanyl-D-alanine + H+ + Phosphate  (cytosol)
   Genes: WP_024776072.1

57. UDP-N-acetylmuramoyl-L-alanyl-D-glutamyl-meso-2,6-diaminopimeloyl-D-alanyl-D-alanine synthetase (UGMDDS), EC 6.3.2.10
   D-Alanyl-D-alanine + ATP + UDP-N-acetylmuramoyl-L-alanyl-D-gamma-glutamyl-meso-2,6-diaminopimelate => ADP + H+ + Phosphate + UDP-N-acetylmuramoyl-L-alanyl-D-glutamyl-meso-2,6-diaminopimeloyl-D-alanyl-D-alanine  (cytosol)
   Genes: WP_024776074.1

58. Phospho-N-acetylmuramoyl-pentapeptide-transferase (meso-2,6-diaminopimelate) (PAPPT3), EC 2.7.8.13
   Undecaprenyl phosphate + UDP-N-acetylmuramoyl-L-alanyl-D-glutamyl-meso-2,6-diaminopimeloyl-D-alanyl-D-alanine => Undecaprenyl-diphospho-N-acetylmuramoyl-L-alanyl-D-glutamyl-meso-2,6-diaminopimeloyl-D-alanyl-D-alanine + UMP  (cytosol)
   Genes: WP_024775594.1

59. UDP-N-acetylglucosamine-N-acetylmuramyl-(pentapeptide)pyrophosphoryl-undecaprenol N-acetylglucosamine transferase (UAGPT3), EC 2.4.1.227
   UDP-N-acetyl-D-glucosamine + Undecaprenyl-diphospho-N-acetylmuramoyl-L-alanyl-D-glutamyl-meso-2,6-diaminopimeloyl-D-alanyl-D-alanine => H+ + Undecaprenyl-diphospho-N-acetylmuramoyl-(N-acetylglucosamine)-L-ala-D-glu-meso-2,6-diaminopimeloyl-D-ala-D-ala + UDP  (cytosol)
   Genes: WP_034218703.1

60. Fatty-acid-CoA thioesterase (hexadecanoate) (FACOAE160), EC 3.1.2.22
   H2O + Palmitoyl-CoA (n-C16:0CoA) => CoA + H+ + Hexadecanoate (n-C16:0)  (cytosol)
   Genes: WP_024776179.1

61. Fatty-acid-CoA ligase (decanoate transport via vectoral Co-A coupling) (FACOAL100t2pp)
   ATP [cytosol] + CoA [cytosol] + Decanoate (n-C10:0) [periplasm] + H+ [periplasm] => AMP [cytosol] + Decanoyl-CoA (n-C10:0CoA) [cytosol] + H+ [cytosol] + Diphosphate [cytosol]

62. Fatty-acid-CoA thioesterase (decanoate) (FACOAE100), EC 3.1.2.2
   Decanoyl-CoA (n-C10:0CoA) + H2O => CoA + Decanoate (n-C10:0) + H+  (cytosol)

63. Fatty-acid-CoA ligase (tetradecanoate transport via vectoral Co-A coupling) (FACOAL140t2pp)
   ATP [cytosol] + CoA [cytosol] + H+ [periplasm] + Tetradecanoate (n-C14:0) [periplasm] => AMP [cytosol] + H+ [cytosol] + Diphosphate [cytosol] + Tetradecanoyl-CoA (n-C14:0CoA) [cytosol]

64. Fatty-acid-CoA thioesterase (tetradecanoate) (FACOAE140), EC 3.1.2.2
   H2O + Tetradecanoyl-CoA (n-C14:0CoA) => CoA + H+ + Tetradecanoate (n-C14:0)  (cytosol)
   Genes: WP_024776179.1

65. Fatty-acid-CoA ligase (tetradecenoate transport via vectoral Co-A coupling) (FACOAL141t2pp)
   ATP [cytosol] + CoA [cytosol] + H+ [periplasm] + Tetradecenoate (n-C14:1) [periplasm] => AMP [cytosol] + H+ [cytosol] + Diphosphate [cytosol] + Tetradecenoyl-CoA (n-C14:1CoA) [cytosol]

66. Fatty-acid-CoA thioesterase (tetradecenoate) (FACOAE141)
   H2O + Tetradecenoyl-CoA (n-C14:1CoA) => CoA + H+ + Tetradecenoate (n-C14:1)  (cytosol)

67. Fatty-acid-CoA ligase (hexadecenoate transport via vectoral Co-A coupling) (FACOAL161t2pp)
   ATP [cytosol] + CoA [cytosol] + H+ [periplasm] + Hexadecenoate (n-C16:1) [periplasm] => AMP [cytosol] + H+ [cytosol] + Hexadecenoyl-CoA (n-C16:1CoA) [cytosol] + Diphosphate [cytosol]

68. Fatty-acid-CoA thioesterase (hexadecenoate) (FACOAE161)
   H2O + Hexadecenoyl-CoA (n-C16:1CoA) => CoA + H+ + Hexadecenoate (n-C16:1)  (cytosol)
   Genes: WP_024776179.1

69. Glucosamine-1-phosphate N-acetyltransferase (G1PACT), EC 2.3.1.157
   Acetyl-CoA + D-Glucosamine 1-phosphate => N-Acetyl-D-glucosamine 1-phosphate + CoA + H+  (cytosol)
   Genes: WP_024775795.1

70. UDP-N-acetylglucosamine diphosphorylase (UAGDP), EC 2.7.7.23
   N-Acetyl-D-glucosamine 1-phosphate + H+ + UTP => Diphosphate + UDP-N-acetyl-D-glucosamine  (cytosol)
   Genes: WP_024775795.1

71. UDP-N-acetylglucosamine:undecaprenylphosphate N-acetylglucosamine -1-phosphate transferase (ACGAMT)
   UDP-N-acetyl-D-glucosamine + Undecaprenyl phosphate => UMP + Undecaprenyl diphospho N-acetyl-glucosamine  (cytosol)

72. UDP-N-acetylglucosamine 1-carboxyvinyltransferase (UAGCVT), EC 2.5.1.7
   Phosphoenolpyruvate + UDP-N-acetyl-D-glucosamine => Phosphate + UDP-N-acetyl-3-O-(1-carboxyvinyl)-D-glucosamine  (cytosol)
   Genes: WP_024775466.1

73. UDP-N-acetylenolpyruvoylglucosamine reductase (UAPGR), EC 1.3.1.98
   H+ + NADPH + UDP-N-acetyl-3-O-(1-carboxyvinyl)-D-glucosamine => NADP+ + UDP-N-acetylmuramate  (cytosol)
   Genes: WP_024775834.1

74. UDP-N-acetylmuramoyl-L-alanine synthetase (UAMAS), EC 6.3.2.8
   L-Alanine + ATP + UDP-N-acetylmuramate => ADP + H+ + Phosphate + UDP-N-acetylmuramoyl-L-alanine  (cytosol)
   Genes: WP_024774548.1

75. UDP-N-acetylmuramoyl-L-alanyl-D-glutamate synthetase (UAMAGS), EC 6.3.2.9
   ATP + D-Glutamate + UDP-N-acetylmuramoyl-L-alanine => ADP + H+ + Phosphate + UDP-N-acetylmuramoyl-L-alanyl-D-glutamate  (cytosol)
   Genes: WP_034218699.1

76. UDP-N-acetylmuramoyl-L-alanyl-D-glutamyl-meso-2,6-diaminopimelate synthetase (UAAGDS), EC 6.3.2.13
   Meso-2,6-Diaminoheptanedioate + ATP + UDP-N-acetylmuramoyl-L-alanyl-D-glutamate => ADP + H+ + Phosphate + UDP-N-acetylmuramoyl-L-alanyl-D-gamma-glutamyl-meso-2,6-diaminopimelate  (cytosol)
   Genes: WP_024774896.1

77. Alpha-D-glucose cytidylyltransferase (G1PCTYT), EC 2.7.7.33
   CTP + D-Glucose 1-phosphate + H+ <=> Diphosphate + CDP-glucose  (cytosol)

78. CDP glucose 4 6 dehydratase (CDPGLC46DH), EC 4.2.1.45
   CDP-glucose => H2O + CDP-4-dehydro-6-deoxy-D-glucose  (cytosol)

79. CDP 4 dehydro 6 deoxyglucose reductase (CDP4D6DGLCRx)
   H+ + NADH + CDP-4-dehydro-6-deoxy-D-glucose => H2O + NAD+ + CDP-4-dehydro-3-6-dideoxy-D-glucose  (cytosol)

80. CDP abequose synthase (CDPABEQS)
   H+ + NADH + CDP-4-dehydro-3-6-dideoxy-D-glucose => NAD+ + CDP-abequose  (cytosol)

81. Glucose-1-phosphate thymidylyltransferase (G1PTT), EC 2.7.7.24
   DTTP + D-Glucose 1-phosphate + H+ => DTDPglucose + Diphosphate  (cytosol)
   Genes: WP_024774476.1

82. DTDPglucose 4,6-dehydratase (TDPGDH), EC 4.2.1.46
   DTDPglucose => DTDP-4-dehydro-6-deoxy-D-glucose + H2O  (cytosol)
   Genes: WP_024774472.1 or WP_024775446.1

83. DTDP-4-dehydrorhamnose 3,5-epimerase (TDPDRE), EC 5.1.3.13
   DTDP-4-dehydro-6-deoxy-D-glucose => DTDP-4-dehydro-6-deoxy-L-mannose  (cytosol)
   Genes: WP_024774475.1

84. DTDP-4-dehydrorhamnose reductase (TDPDRR), EC 1.1.1.133
   DTDP-4-dehydro-6-deoxy-L-mannose + H+ + NADPH => DTDP-L-rhamnose + NADP+  (cytosol)
   Genes: WP_024774474.1

85. UTP-glucose-1-phosphate uridylyltransferase (irreversible) (GALUi), EC 2.7.7.9
   D-Glucose 1-phosphate + H+ + UTP => Diphosphate + UDPglucose  (cytosol)
   Genes: WP_024774975.1

86. UDPglucose 6-dehydrogenase (UDPGD), EC 1.1.1.22
   H2O + 2 NAD+ + UDPglucose => 3 H+ + 2 NADH + UDP-D-glucuronate  (cytosol)
   Genes: WP_024775449.1

87. GDP-mannose phyrophosphatase (GDPMNP), EC 3.6.1.21
   GDP-D-mannose + H2O => GMP + 2 H+ + D-Mannose 1-phosphate  (cytosol)

88. Glutamine-fructose-6-phosphate transaminase (GF6PTA), EC 2.6.1.16
   D-Fructose 6-phosphate + L-Glutamine => D-Glucosamine 6-phosphate + L-Glutamate  (cytosol)
   Genes: WP_024774816.1

89. Phosphoglucosamine mutase (PGAMT), EC 5.4.2.10
   D-Glucosamine 1-phosphate <=> D-Glucosamine 6-phosphate  (cytosol)
   Genes: WP_024774410.1

90. Glutamate racemase (GLUR), EC 5.1.1.3
   D-Glutamate <=> L-Glutamate  (cytosol)
   Genes: WP_024774626.1

91. Murein D,D-carboxypeptidase (murein5px4p) (periplasm) (MDDCP1ex), EC 3.4.16.4
   H2O + Two disacharide linked murein units, pentapeptide crosslinked tetrapeptide (A2pm->D-ala) (middle of chain) => D-Alanine + Two disacharide linked murein units, tetrapeptide corsslinked tetrapeptide (A2pm->D-ala) (middle of chain)  (extracellular space)
   Genes: WP_024774434.1

92. Murein D,D-carboxypeptidase (murein5px4px4p) (periplasm) (MDDCP2ex), EC 3.4.16.4
   H2O + Three disacharide linked murein units (pentapeptide crosslinked tetrapeptide (A2pm->D-ala) tetrapeptide corsslinked tetrapeptide (A2pm->D-ala)) (middle of chain) => D-Alanine + Three disacharide linked murein units (tetrapeptide crosslinked tetrapeptide (A2pm->D-ala) & tetrapeptide corsslinked tetrapeptide (A2pm->D-ala)) (middle of chain)  (extracellular space)
   Genes: WP_024774434.1

93. Murein D,D-carboxypeptidase (murein5p5p) (periplasm) (MDDCP3ex), EC 3.4.16.4
   H2O + Two linked disacharide pentapeptide murein units (uncrosslinked, middle of chain) => D-Alanine + Two linked disacharide pentapeptide and tetrapeptide murein units (uncrosslinked, middle of chain)  (extracellular space)
   Genes: WP_024774434.1

94. Murein D,D-carboxypeptidase (murein5p4p) (periplasm) (MDDCP4ex), EC 3.4.16.4
   H2O + Two linked disacharide pentapeptide and tetrapeptide murein units (uncrosslinked, middle of chain) => D-Alanine + Two linked disacharide tetrapeptide murein units (uncrosslinked, middle of chain)  (extracellular space)
   Genes: WP_024774434.1

95. Murein D,D-carboxypeptidase (murein5p3p) (periplasm) (MDDCP5ex), EC 3.4.16.4
   H2O + Two linked disacharide pentapeptide and tripeptide murein units (uncrosslinked, middle of chain) => D-Alanine + Two linked disacharide tetrapeptide and tripeptide murein units (uncrosslinked, middle of chain)  (extracellular space)
   Genes: WP_024774434.1

96. Myo-inositol 1-phosphatase (MI1PP), EC 3.1.3.25
   H2O + 1D-myo-Inositol 1-phosphate => Myo-Inositol + Phosphate  (cytosol)
   Genes: WP_051429960.1

97. O-antigen Acetyl-Transferase (OACT)
   Acetyl-CoA + Undecaprenyl diphosphate galactose-rhamnose-mannose-abequose => CoA + Undecaprenyl diphosphate galactose-rhamnose-mannose-abequose-acetyl  (cytosol)

98. Undecaprenyl-diphosphatase (UDCPDP)
   H2O + Undecaprenyl diphosphate => H+ + Phosphate + Undecaprenyl phosphate  (cytosol)
   Genes: WP_024774761.1 or WP_024775603.1

99. Undecaprenyl-diphosphatase (periplasm) (UDCPDPex)
   H2O + Undecaprenyl diphosphate => H+ + Phosphate + Undecaprenyl phosphate  (extracellular space)
   Genes: WP_024775603.1

100. Undecaprenyl-diphosphatase (periplasm) (UDCPDPpp)
   H2O + Undecaprenyl diphosphate => H+ + Phosphate + Undecaprenyl phosphate  (periplasm)
   Genes: WP_024774761.1 or WP_024775603.1

101. UDPgalactopyranose mutase (UDPGALM), EC 5.4.99.9
   UDPgalactose => UDP-D-galacto-1,4-furanose  (cytosol)
   Genes: WP_024774469.1